Ribosome 50S subunit in Xylella fastidiosa 9a5c

Genome GCF_000006725.1 (Gammaproteobacteria); 33 of 33 orthologous groups present.

- RplA, Ribosomal protein L1 (COG0081): XF_RS11455 (WP_010895052.1, 232 aa)
- RplB, Ribosomal protein L2 (COG0090): XF_RS04890 (WP_010893671.1, 275 aa)
- RplC, Ribosomal protein L3 (COG0087): XF_RS04875 (WP_031336908.1, 215 aa)
- RplD, Ribosomal protein L4 (COG0088): XF_RS04880 (WP_010893669.1, 202 aa)
- RplE, Ribosomal protein L5 (COG0094): XF_RS04935 (WP_010893678.1, 179 aa)
- RplF, Ribosomal protein L6P/L9E (COG0097): XF_RS04945 (WP_010893681.1, 175 aa)
- RplI, Ribosomal protein L9 (COG0359): XF_RS11155 (WP_010894980.1, 149 aa)
- RplJ, Ribosomal protein L10 (COG0244): XF_RS11450 (WP_010895051.1, 175 aa)
- RplK, Ribosomal protein L11 (COG0080): XF_RS11460 (WP_010895053.1, 142 aa)
- RplL, Ribosomal protein L7/L12 (COG0222): XF_RS11445 (WP_010895050.1, 122 aa)
- RplM, Ribosomal protein L13 (COG0102): XF_RS06505 (WP_010894037.1, 142 aa)
- RplN, Ribosomal protein L14 (COG0093): XF_RS04925 (WP_004086533.1, 122 aa)
- RplO, Ribosomal protein L15 (COG0200): XF_RS04960 (WP_031336902.1, 147 aa)
- RplP, Ribosomal protein L16/L10AE (COG0197): XF_RS04910 (WP_004086531.1, 137 aa)
- RplQ, Ribosomal protein L17 (COG0203): XF_RS04990 (WP_010893689.1, 126 aa)
- RplR, Ribosomal protein L18 (COG0256): XF_RS04950 (WP_004086538.1, 119 aa)
- RplS, Ribosomal protein L19 (COG0335): XF_RS00460 (WP_010892656.1, 136 aa)
- RplT, Ribosomal protein L20 (COG0292): XF_RS03135 (WP_010893263.1, 119 aa)
- RplU, Ribosomal protein L21 (COG0261): XF_RS10485 (WP_010894869.1, 106 aa)
- RplV, Ribosomal protein L22 (COG0091): XF_RS04900 (WP_010893673.1, 111 aa)
- RplW, Ribosomal protein L23 (COG0089): XF_RS04885 (WP_038200766.1, 100 aa)
- RplX, Ribosomal protein L24 (COG0198): XF_RS04930 (WP_010893677.1, 105 aa)
- RplY, Ribosomal protein L25 (general stress protein Ctc) (COG1825): XF_RS11510 (WP_010895057.1, 208 aa)
- RpmA, Ribosomal protein L27 (COG0211): XF_RS10480 (WP_010894868.1, 85 aa)
- RpmB, Ribosomal protein L28 (COG0227): XF_RS05125 (WP_004086565.1, 78 aa)
- RpmC, Ribosomal protein L29 (COG0255): XF_RS04915 (WP_010893675.1, 65 aa)
- RpmD, Ribosomal protein L30/L7E (COG1841): XF_RS13105 (WP_075584665.1, 63 aa)
- RpmE, Ribosomal protein L31 (COG0254): XF_RS06490 (WP_004083672.1, 80 aa)
- RpmF, Ribosomal protein L32 (COG0333): XF_RS07860 (WP_010894283.1, 64 aa)
- RpmG, Ribosomal protein L33 (COG0267): XF_RS05130 (WP_169710113.1, 55 aa)
- RpmH, Ribosomal protein L34 (COG0230): XF_RS12125 (WP_004085093.1, 46 aa)
- RpmI, Ribosomal protein L35 (COG0291): XF_RS03130 (WP_004090402.1, 65 aa)
- RpmJ, Ribosomal protein L36 (COG0257): XF_RS13745 (WP_004085979.1, 41 aa)
